Protein glycosylation in Geodermatophilus saharensis

Class: Protein modification. Proteins placed by automatic annotation (unreviewed entries).

Other members. Genes: SAMN04488107_3415 (A0A239GHI8)
